A KEGG organism pathway
Organism: Sphingopyxis fribergensis (Prokaryotes > Bacteria > Alphaproteobacteria > Sphingopyxis)
Derived from the reference map by orthology, which does not show that the pathway is active here.

Reactions:
* 1,2-Dichloroethane => 2-Chloroethanol. 1,2-Dichloroethane + H2O <=> 2-Chloroethanol + Hydrochloric acid (R05284, EC 3.8.1.5). Catalysed by haloalkane dehalogenase: dhmA (SKP52_04710).
* Chloroacetaldehyde => Chloroacetic acid. Chloroacetaldehyde + NAD+ + H2O <=> Chloroacetic acid + NADH + H+ (R05286, EC 1.2.1.3). Catalysed by aldehyde dehydrogenase (NAD+): alkH (SKP52_24520), sapD (SKP52_17925).
* Chloroacetic acid => Glycolate. Chloroacetic acid + H2O <=> Glycolate + Hydrochloric acid (R05287, EC 3.8.1.2). Catalysed by 2-haloacid dehalogenase: SKP52_21195.
* trans-1,3-Dichloropropene => trans-3-Chloro-2-propene-1-ol. trans-1,3-Dichloropropene + H2O <=> trans-3-Chloro-2-propene-1-ol + Hydrochloric acid (R05367, EC 3.8.1.5). Catalysed by haloalkane dehalogenase: dhmA.
* trans-3-Chloro-2-propene-1-ol => trans-3-Chloroallyl aldehyde. trans-3-Chloro-2-propene-1-ol + NAD+ <=> trans-3-Chloroallyl aldehyde + NADH + H+ (R05233, EC 1.1.1.1). Catalysed by S-(hydroxymethyl)glutathione dehydrogenase / alcohol dehydrogenase: adhI (SKP52_16420), SKP52_19400; alcohol dehydrogenase, propanol-preferring: SKP52_01110, SKP52_22590.
* trans-3-Chloroallyl aldehyde => trans-3-Chloroacrylic acid. trans-3-Chloroallyl aldehyde + H2O <=> trans-3-Chloroacrylic acid + 2 H+ (R05237, EC 1.2.1.3). Catalysed by aldehyde dehydrogenase (NAD+): alkH, sapD.
* cis-1,3-Dichloropropene => cis-3-Chloro-2-propene-1-ol. cis-1,3-Dichloropropene + H2O <=> cis-3-Chloro-2-propene-1-ol + Hydrochloric acid (R05368, EC 3.8.1.5). Catalysed by haloalkane dehalogenase: dhmA.
* cis-3-Chloro-2-propene-1-ol => cis-3-Chloroallyl aldehyde. cis-3-Chloro-2-propene-1-ol + NAD+ <=> cis-3-Chloroallyl aldehyde + NADH + H+ (R05234, EC 1.1.1.1). Catalysed by S-(hydroxymethyl)glutathione dehydrogenase / alcohol dehydrogenase: adhI, SKP52_19400; alcohol dehydrogenase, propanol-preferring: SKP52_01110, SKP52_22590.
* cis-3-Chloroallyl aldehyde => cis-3-Chloroacrylic acid. cis-3-Chloroallyl aldehyde + H2O <=> cis-3-Chloroacrylic acid + 2 H+ (R05238, EC 1.2.1.3). Catalysed by aldehyde dehydrogenase (NAD+): alkH, sapD.

Name of this pathway: Chloroalkane and chloroalkene degradation - Sphingopyxis fribergensis
KEGG pathway sphk00625
Class: Metabolism > Xenobiotics biodegradation and metabolism
